# Alanine, aspartate and glutamate metabolism - Candidatus Phaeomarinibacter ectocarpi
KEGG pathway pect00250
Organism: Candidatus Phaeomarinibacter ectocarpi (Prokaryotes > Bacteria > Alphaproteobacteria > Phaeomarinibacter)
Projected from a reference pathway through KEGG orthologs, so not all of it need apply to this organism.
Only part of this genome's gene assignments is listed here.
Class: Metabolism > Amino acid metabolism

GABA (gamma-Aminobutyrate) shunt (module M00027, partly present)
Step 1: L-Glutamate => 4-Aminobutanoate. Reaction R00261.
Step 2: 4-Aminobutanoate <=> Succinate semialdehyde. 4-Aminobutanoate + Pyruvate <=> Succinate semialdehyde + L-Alanine (R10178, EC 2.6.1.96). Catalysed by 4-aminobutyrate---pyruvate transaminase: BN1012_Phect2329.
Step 3: Succinate semialdehyde => Succinate. Succinate semialdehyde + NAD+ + H2O <=> Succinate + NADH + H+ (R00713, EC 1.2.1.16). Catalysed by succinate-semialdehyde dehydrogenase / glutarate-semialdehyde dehydrogenase: BN1012_Phect2542. Alternatively: Succinate semialdehyde + NADP+ + H2O <=> Succinate + NADPH + H+ (R00714, EC 1.2.1.16, 1.2.1.79). Catalysed by succinate-semialdehyde dehydrogenase / glutarate-semialdehyde dehydrogenase: BN1012_Phect2542.

Further reactions
L-Glutamate <=> Ammonia + 2-Oxoglutarate. L-Glutamate + NADP+ + H2O <=> 2-Oxoglutarate + Ammonia + NADPH + H+ (R00248, EC 1.4.1.13, 1.4.1.4). Catalysed by glutamate dehydrogenase (NADP+): BN1012_Phect1174; glutamate synthase (NADPH) large chain: BN1012_Phect816; glutamate synthase (NADPH) small chain: BN1012_Phect817.
L-Glutamine + 2-Oxoglutarate => L-Glutamate. 2 L-Glutamate + NADP+ <=> L-Glutamine + 2-Oxoglutarate + NADPH + H+ (R00114, EC 1.4.1.13). Catalysed by glutamate synthase (NADPH) large chain: BN1012_Phect816; glutamate synthase (NADPH) small chain: BN1012_Phect817.
L-Glutamate => L-Glutamine. ATP + L-Glutamate + Ammonia <=> ADP + Orthophosphate + L-Glutamine (R00253, EC 6.3.1.2). Catalysed by glutamine synthetase: BN1012_Phect2737.
L-Glutamine => Ammonia + L-Glutamate. L-Glutamine + H2O <=> L-Glutamate + Ammonia (R00256, EC 3.5.1.2, 6.3.5.5). Catalysed by carbamoyl-phosphate synthase large subunit: BN1012_Phect514; carbamoyl-phosphate synthase small subunit: BN1012_Phect512; phosphoribosylformylglycinamidine synthase subunit PurQ / glutaminase: BN1012_Phect264.
L-Glutamine => Carbamoyl phosphate. 2 ATP + L-Glutamine + HCO3- + H2O <=> 2 ADP + Orthophosphate + L-Glutamate + Carbamoyl phosphate (R00575, EC 6.3.5.5). Catalysed by carbamoyl-phosphate synthase large subunit: BN1012_Phect514; carbamoyl-phosphate synthase small subunit: BN1012_Phect512.
L-Glutamine => D-Glucosamine 6-phosphate. L-Glutamine + D-Fructose 6-phosphate <=> L-Glutamate + D-Glucosamine 6-phosphate (R00768, EC 2.6.1.16). Catalysed by glutamine---fructose-6-phosphate transaminase (isomerizing): BN1012_Phect2950.
L-Glutamine => 5-Phosphoribosylamine. 5-Phosphoribosylamine + Diphosphate + L-Glutamate <=> L-Glutamine + 5-Phospho-alpha-D-ribose 1-diphosphate + H2O (R01072, EC 2.4.2.14). Catalysed by amidophosphoribosyltransferase: BN1012_Phect2645.
L-Aspartate <=> Oxaloacetate. L-Aspartate + 2-Oxoglutarate <=> Oxaloacetate + L-Glutamate (R00355, EC 2.6.1.1). Catalysed by aspartate aminotransferase: BN1012_Phect530.
L-Aspartate => Oxaloacetate. L-Aspartate + H2O + Oxygen <=> Oxaloacetate + Ammonia + Hydrogen peroxide (R00357, EC 1.4.3.16). Catalysed by L-aspartate oxidase: BN1012_Phect2275.
L-Aspartate <=> L-Asparagine. ATP + L-Aspartate + L-Glutamine + H2O <=> AMP + Diphosphate + L-Asparagine + L-Glutamate (R00578, EC 6.3.5.4). Catalysed by asparagine synthase (glutamine-hydrolysing): BN1012_Phect1104, BN1012_Phect2291.
L-Aspartate => N6-(1,2-Dicarboxyethyl)-AMP. GTP + IMP + L-Aspartate <=> GDP + Orthophosphate + N6-(1,2-Dicarboxyethyl)-AMP (R01135, EC 6.3.4.4). Catalysed by adenylosuccinate synthase: BN1012_Phect674.
N6-(1,2-Dicarboxyethyl)-AMP => Fumarate. N6-(1,2-Dicarboxyethyl)-AMP <=> Fumarate + AMP (R01083, EC 4.3.2.2). Catalysed by adenylosuccinate lyase: BN1012_Phect251.
L-Aspartate => N-Carbamoyl-L-aspartate. Carbamoyl phosphate + L-Aspartate <=> Orthophosphate + N-Carbamoyl-L-aspartate (R01397, EC 2.1.3.2). Catalysed by aspartate carbamoyltransferase catalytic subunit: BN1012_Phect3212.
L-Aspartate => N-(L-Arginino)succinate. ATP + L-Citrulline + L-Aspartate <=> AMP + Diphosphate + N-(L-Arginino)succinate (R01954, EC 6.3.4.5). Catalysed by argininosuccinate synthase: BN1012_Phect1368.
N-(L-Arginino)succinate => Fumarate. N-(L-Arginino)succinate <=> Fumarate + L-Arginine (R01086, EC 4.3.2.1). Catalysed by argininosuccinate lyase: BN1012_Phect1043.
